Organism: Agrococcus casei LMG 22410. Proteins placed by automatic annotation (unreviewed entries).

Member: anhydro-N-acetylmuramic acid kinase (EC 2.7.1.170). Genes: anmK (CZ674_07710, A0A1R4FZU3)
  1,6-anhydro-N-acetyl-beta-muramate + ATP + H2O = N-acetyl-D-muramate 6-phosphate + ADP + H(+) [RHEA:24952]

Pathway: 1,6-anhydro-N-acetylmuramate degradation (amino-sugar metabolism) in Agrococcus casei LMG 22410.
